One subsystem of Path2Models BMID000000142784, a genome-scale metabolic model of Leishmania mexicana (strain MHOM/GT/2001/U1103): 4 reactions and 7 genes.
The model assigns no subsystems; reactions are grouped by the KEGG pathway of their KEGG reaction, so a group may be only a fragment of its pathway. Arrows are two-way because the pipeline did not curate directions.

1. R05916_c, EC 2.4.1.198
   UDP + MNXM9315 <-> UDP-N-acetyl-alpha-D-glucosamine(2-) + a 1-phosphatidyl-1D-myo-inositol  (intracellular)
   Genes: LMXM_15_0815 or LMXM_36_4750 or LMXM_36_1710 or LMXM_32_1670

2. R05919_c
   Dolichyl phosphate + MNXM9293 <-> Dolichyl phosphate D-mannose + MNXM9282  (intracellular)
   Genes: LMXM_29_2030

3. MNXR16366_i, EC 3.5.1.89
   H2O + MNXM9315 <-> acetate + MNXM7902  (intracellular)
   Genes: LMXM_09_0040

4. MNXR60657_i
   sn-glycero-3-phosphoethanolamine zwitterion + MNXM7903 <-> MNXM13348 + 1,2-diacyl-sn-glycerol  (intracellular)
   Genes: LMXM_24_0340

Subsystem: Glycosylphosphatidylinositol(GPI)-anchor biosynthesis